Organism: Chlamydomonas reinhardtii
Source: ChlamyCyc 9.0 (computationally predicted pathway/genome database)

Reaction steps:
1. (6R)-L-erythro-5,6,7,8-tetrahydrobiopterin + L-tryptophan + oxygen => 5-hydroxy-L-tryptophan + (6R)-4a-hydroxy-tetrahydrobiopterin (EC 1.14.16.4)
   no enzyme is linked to this step in the database
2. 5-hydroxy-L-tryptophan + H+ => serotonin + CO2 (EC 4.1.1.28)
   no enzyme is linked to this step in the database
3. acetyl-CoA + serotonin => H+ + coenzyme A + N-acetyl-serotonin (EC 2.3.1.87)
   no enzyme is linked to this step in the database
4. S-adenosyl-L-methionine + N-acetyl-serotonin => H+ + S-adenosyl-L-homocysteine + melatonin (EC 2.1.1.4)
   enzyme: hydroxyindole O-methyltransferase, encoded by Cre03.g148800; evidence: computational

Genes (5): Cre03.g148800, Cre17.g739426, Cre17.g729750, Cre01.g002250, Cre10.g464264

This is the pathway serotonin and melatonin biosynthesis

Identifier: PWY-6030
Pathway class: Hormone Biosynthesis
Evidence: computational

Summary:
Supporting evidence for this pathway in Chlamydomonas reinhardtii: Enzyme(s) that catalyzes one or more of the key reactions in this pathway were predicted in Chlamydomonas reinhardtii.

Summary from MetaCyc:

Background

Serotonin and melatonin are both derived from the amino acid L-tryptophan. Serotonin is a monoamine neurotransmitter found in the CNS and gut. In the CNS, it is causally involved in the regulation of mood, sleep, appetite, memory and learning [PMID 16615082]. Modulation of serotonin at synapses is the modus operandi of several classes of antidepressants. Serotonin in the periphery is expressed in the enterochromaffin cells of the gastrointestinal tract and regulates gut motility. Released from the enterochromaffin cells, it is taken up by platelets and plays a role in primary homeostasis and cell mediated immune responses [PMID 19630576]. Circulating serotonin derived from peripheral tissues is primarily metabolized in the liver to 5-hydroxyindole acetate, which is excreted in the urine, see serotonin degradation.

Melatonin is a hormone regulating a number of different physiological functions including sleep induction, circadian rhythm, oxidative stress and immune response [PMID 9674691]. It is synthesized nocturnally in the pineal gland [PMID 20478436]. 

About this Pathway

The biosynthesis of serotonin and melatonin utilize some common reactions starting from L-tryptophan. Tryptophan hydroxylase catalyzes the rate-limiting step of serotonin biosynthesis, the oxidation of L-tryptophan to 5-hydroxy-L-tryptophan [PMID 12379098]. The reaction, which occurs in the presence of molecular oxygen, requires (6R)-tetrahydrobiopterin as a cofactor. Aromatic L-amino-acid decarboxylase is a pyridoxal 5-phosphate (PLP)-dependent enzyme that catalyzes the decarboxylation of 5-hydroxy-L-tryptophan to the indoleamine serotonin [PMID 1540578]. 

Serotonin N-acetyltransferase catalyzes the N-acetylation of serotonin to N-acetylserotonin, the rate-limiting step in melatonin synthesis. It is this enzyme which controls the circadian rhythm of melatonin production by the pineal gland. In all vertebrates, enzyme activity is highest at night time and activity decreases very rapidly upon exposure to light [PMID 9238858]. Rhythms in the mammalian pineal gland are set by afferent information derived from the endogenous clock in the hypothalamic suprachiasmatic nucleus (SCN).

Acetylserotonin O-methyltransferase is the last enzyme of the melatonin biosynthesis pathway, catalyzing the transfer of a methyl group from S-adenosyl-L-methionine onto N-acetyl-serotonin, to produce melatonin. 

Melatonin levels are under strong genetic influence and have heterogeneous expression among individuals [PMID 21517957]. Abnormal melatonin synthesis has been reported as a risk factor for a variety of medical conditions, such as diabetes and psychiatric disorders [PMID 18516223].
